5-phospho-alpha-D-ribose 1-diphosphate biosynthesis in Paenibacillus ginsengarvi

Class: Metabolic intermediate biosynthesis. Proteins placed by automatic annotation (unreviewed entries).

Sub-pathway: 5-phospho-alpha-D-ribose 1-diphosphate from D-ribose 5-phosphate (route I)
Step 1 of 1: ribose-phosphate diphosphokinase (EC 2.7.6.1). Genes: prs (D7M11_26435, A0A3B0BS65)
  D-ribose 5-phosphate + ATP = 5-phospho-alpha-D-ribose 1-diphosphate + AMP + H(+) [RHEA:15609]

Not placed at a step:
Member: phosphopentomutase (EC 5.4.2.7). Genes: deoB (D7M11_11730, A0A3B0CJZ1)
  2-deoxy-alpha-D-ribose 1-phosphate = 2-deoxy-D-ribose 5-phosphate [RHEA:27658]
  alpha-D-ribose 1-phosphate = D-ribose 5-phosphate [RHEA:18793]
